A KEGG organism pathway
Organism: Streptomyces cavourensis (Prokaryotes > Bacteria > Actinomycetota > Streptomyces)
Genes are placed on KEGG's reference pathway by orthology. The organism may not use every step.

[Reactions]
- Aminofructose 6-phosphate => Iminoerythrose 4-phosphate. Aminofructose 6-phosphate + D-Ribose 5-phosphate <=> Iminoerythrose 4-phosphate + Sedoheptulose 7-phosphate (R06590, EC 2.2.1.1). Catalysed by transketolase: CVT27_06255, CVT27_09740, CVT27_30205, CVT27_30210.

[Other genes on the map]
- CVT27_30475: 3-hydroxyacyl-CoA dehydrogenase [K16024]
- CVT27_30480: acyl carrier protein [K16025]
- CVT27_30485: acyl-CoA dehydrogenase [K16026; EC 1.2.99.11]
- CVT27_30490: hypothetical protein [K16027]
- CVT27_30495: SAM-dependent methyltransferase [K16028]

This pathway is Biosynthesis of ansamycins - Streptomyces cavourensis.
KEGG pathway scav01051
Class: Metabolism > Metabolism of terpenoids and polyketides
